A KEGG organism pathway
Organism: Polymorphospora rubra (Prokaryotes > Bacteria > Actinomycetota > Polymorphospora)
Genes are placed on KEGG's reference pathway by orthology. The organism may not use every step.

Reaction sequence 1 (genes listed for only part of it):
(1) Pyruvate => (R)-2-Methylmalate. Reaction R07399. No gene is listed for this step.
(2) (R)-2-Methylmalate <=> 2-Methylmaleate. (R)-2-Methylmalate <=> 2-Methylmaleate + H2O (R03896, EC 4.2.1.35). Catalysed by 3-isopropylmalate/(R)-2-methylmalate dehydratase large subunit: leuC (Prubr_39400); 3-isopropylmalate/(R)-2-methylmalate dehydratase small subunit: leuD (Prubr_39410).
(3) 2-Methylmaleate <=> D-erythro-3-Methylmalate. 2-Methylmaleate + H2O <=> D-erythro-3-Methylmalate (R03898, EC 4.2.1.35). Catalysed by 3-isopropylmalate/(R)-2-methylmalate dehydratase large subunit: leuC; 3-isopropylmalate/(R)-2-methylmalate dehydratase small subunit: leuD.
(4) D-erythro-3-Methylmalate <=> 2-Oxobutanoate. 2-Oxobutanoate + CO2 + NADH + H+ <=> D-erythro-3-Methylmalate + NAD+ (R00994, EC 1.1.1.85). Catalysed by 3-isopropylmalate dehydrogenase: leuB (Prubr_39110).

Further reactions:
Pyruvate => (S)-2-Acetolactate. (S)-2-Acetolactate + CO2 <=> 2 Pyruvate (R00226, EC 2.2.1.6). Catalysed by acetolactate synthase I/II/III large subunit: ilvB_1 (Prubr_10720), ilvB_2 (Prubr_39030), Prubr_52660, Prubr_54660; acetolactate synthase I/III small subunit: ilvH (Prubr_39040).
L-threo-3-Methylaspartate <=> L-Glutamate (R00262, EC 5.4.99.1). Catalysed by methylaspartate mutase sigma subunit: Prubr_63440; methylaspartate mutase epsilon subunit: Prubr_63420.
Itaconate <=> Itaconyl-CoA. ATP + Itaconate + CoA <=> ADP + Orthophosphate + Itaconyl-CoA (R02404, EC 6.2.1.5). Catalysed by succinyl-CoA synthetase alpha subunit: Prubr_14840; succinyl-CoA synthetase beta subunit: sucC1 (Prubr_14850).
(3S)-Citramalyl-CoA <=> Pyruvate. (3S)-Citramalyl-CoA <=> Acetyl-CoA + Pyruvate (R00237, EC 4.1.3.25). Catalysed by (S)-citramalyl-CoA lyase: Prubr_51710.
(3S)-Citramalyl-CoA <=> Itaconyl-CoA. (3S)-Citramalyl-CoA <=> Itaconyl-CoA + H2O (R02491, EC 4.2.1.56). Catalysed by itaconyl-CoA hydratase: Prubr_51730.

The pathway described above: C5-Branched dibasic acid metabolism - Polymorphospora rubra
KEGG pathway pry00660
Class: Metabolism > Carbohydrate metabolism
